D-erythroascorbate biosynthesis in Kwoniella heveanensis BCC8398

Class: Cofactor biosynthesis. Proteins placed by automatic annotation (unreviewed entries).

Other members. Genes: I316_03148 (A0A1B9GVQ0)
